Lipoprotein biosynthesis (diacylglyceryl transfer) in Nocardia nova SH22a

Class: Protein modification. Proteins placed by automatic annotation (unreviewed entries).

Member: phosphatidylglycerol--prolipoprotein diacylglyceryl transferase (EC 2.5.1.145). Genes: lgt (NONO_c24520, W5TE14)
  L-cysteinyl-[prolipoprotein] + a 1,2-diacyl-sn-glycero-3-phospho-(1'-sn-glycerol) = an S-1,2-diacyl-sn-glyceryl-L-cysteinyl-[prolipoprotein] + sn-glycerol 1-phosphate + H(+) [RHEA:56712]
